One subsystem of EMBL GEMs Sphaerochaeta globosa str Buddy, a genome-scale metabolic model of Sphaerochaeta globosa str Buddy: 26 reactions and 10 genes.
The model file names no subsystems; reactions are grouped by the subsystem or pathway that their identifiers have in BiGG, VMH, KEGG or MetaCyc, so a group may be only a fragment of its pathway.

- Acetaldehyde [extracellular space] <-> Acetaldehyde [cytosol]. Acetaldehyde reversible transport, spontaneous (no gene).
- L-Arginine [extracellular space] <-> L-Arginine [cytosol]. ARGtiDF, encoded by WP_013606050.1.
- Benzoate [extracellular space] <-> Benzoate [cytosol]. Benzoate transport (diffusion), spontaneous (no gene).
- CO2 [extracellular space] <-> CO2 [cytosol]. CO2 transporter via diffusion, spontaneous (no gene).
- ATP [cytosol] + H2O [cytosol] + Deoxyribose [extracellular space] -> ADP [cytosol] + H+ [cytosol] + Phosphate [cytosol] + Deoxyribose [cytosol]. Deoxyribose transport via ABC system, no gene assigned.
- Ethanolamine [extracellular space] <-> Ethanolamine [cytosol]. Ethanolamine transport via diffusion  extracellular, no gene assigned.
- L-Fucose [extracellular space] + H+ [extracellular space] <-> L-Fucose [cytosol] + H+ [cytosol]. L-fucose transport via proton symport, no gene assigned.
- D-Glucose [extracellular space] + H+ [extracellular space] -> D-Glucose [cytosol] + H+ [cytosol]. D-glucose transport in via proton symport, encoded by WP_013607465.1.
- Guanine [extracellular space] + H+ [extracellular space] -> Guanine [cytosol] + H+ [cytosol]. Guanine reversible transport via proton symport, encoded by WP_013607480.1.
- H2O [extracellular space] <-> H2O [cytosol]. H2O transport via diffusion, spontaneous (no gene).
- Hydrogen sulfide [extracellular space] <-> Hydrogen sulfide [cytosol]. H2St, spontaneous (no gene).
- H+ [extracellular space] + Hypoxanthine [extracellular space] -> H+ [cytosol] + Hypoxanthine [cytosol]. Hypoxanthine reversible transport via proton symport, encoded by WP_013607480.1.
- H+ [extracellular space] + Potassium [extracellular space] -> H+ [cytosol] + Potassium [cytosol]. Potassium reversible transport  via proton symport, encoded by WP_013607838.1 or WP_013608421.1 or (WP_013608421.1 and WP_013608422.1).
- L-Lysine [extracellular space] <-> L-Lysine [cytosol]. LYStiDF, encoded by WP_013606050.1.
- H+ [extracellular space] + D-Mannose [extracellular space] -> H+ [cytosol] + D-Mannose [cytosol]. D mannose transport in via proton symport, encoded by WP_013607465.1.
- H+ [extracellular space] + Melibiose [extracellular space] -> H+ [cytosol] + Melibiose [cytosol]. Melibiose transport in via symport, encoded by WP_013608531.1.
- Nicotinate [extracellular space] -> Nicotinate [cytosol]. Nicotinic acid transport, no gene assigned.
- Nicotinamide [extracellular space] -> Nicotinamide [cytosol]. Nicotinamide acid uptake, no gene assigned.
- Ammonium [extracellular space] <-> Ammonium [cytosol]. Ammonia reversible transport, encoded by WP_013606775.1 (can also be spontaneous).
- O2 [extracellular space] <-> O2 [cytosol]. O2 transport  diffusion, spontaneous (no gene).
- Ornithine [extracellular space] <-> Ornithine [cytosol]. Ornithine transport via diffusion, encoded by WP_013606050.1.
- H+ [extracellular space] + L-Proline [extracellular space] <-> H+ [cytosol] + L-Proline [cytosol]. L proline reversible transport via proton symport, encoded by WP_013607404.1.
- Sodium [extracellular space] + L-Proline [extracellular space] -> Sodium [cytosol] + L-Proline [cytosol]. Na+/Proline-L symporter, encoded by WP_013607404.1.
- Spermidine [cytosol] + H+ [extracellular space] -> H+ [cytosol] + Spermidine [extracellular space]. Spermidine transport out via proton antiport, no gene assigned.
- Uracil [extracellular space] <-> Uracil [cytosol]. Uracil transport via facilated diffusion, encoded by WP_013608252.1.
- Urea [extracellular space] <-> Urea [cytosol]. Urea transport via facilitate diffusion, no gene assigned.

Genes: WP_013606050.1, WP_013607465.1, WP_013607480.1, WP_013607838.1, WP_013608421.1, WP_013608422.1, WP_013608531.1, WP_013606775.1, WP_013607404.1, WP_013608252.1

Subsystem: Transport, extracellular